AGORA2 Micrococcus luteus ERR2221282: genome-scale metabolic model of Micrococcus luteus ERR2221282 (version 2.01)
AGORA2 reconstructs the metabolism of human-associated microbes: drafts from KBase/ModelSEED refined with the DEMETER pipeline (Heinken et al. 2023, PMID 36658342).

The model has 1040 reactions, 951 metabolites and 639 genes. Metabolites by compartment: cytoplasm 856, extracellular 95.
Reactions are grouped by the subsystem they have in other AGORA2 strains.

Subsystems (reactions, genes):
- Fatty acid synthesis: 126, 25
- Exchange/demand reaction: 106, 103
- Transport, extracellular: 105, 58
- Glycerophospholipid metabolism: 83, 15
- Nucleotide interconversion: 50, 28
- Valine, leucine, and isoleucine metabolism: 40, 37
- Cell wall biosynthesis: 35, 14
- Glycolysis/gluconeogenesis: 25, 34
- Folate metabolism: 23, 15
- Ubiquinone and other terpenoid-quinone biosynthesis: 20, 5
- Peptide metabolism: 18, 5
- Arginine and proline metabolism: 17, 20
- Methionine and cysteine metabolism: 17, 16
- Terpenoid backbone biosynthesis: 17, 9
- Citric acid cycle: 16, 12
- Pentose phosphate pathway: 16, 12
- Glycine, serine, alanine, and threonine metabolism: 16, 18
- Histidine metabolism: 15, 19
- Vitamin B2 metabolism: 13, 12
- NAD metabolism: 13, 10
- Phenylalanine metabolism: 13, 12
- Aminosugar metabolism: 11, 11
- Purine synthesis: 11, 12
- Purine catabolism: 10, 8
- Vitamin B12 metabolism: 10, 1
- CoA synthesis: 10, 8
- Respiration: 10, 19
- Heme synthesis: 10, 9
- Pyrimidine catabolism: 10, 6
- Glutamate metabolism: 9, 11
- Tryptophan metabolism: 9, 14
- Pyrimidine synthesis: 9, 13
- Butanoate metabolism: 8, 10
- Fatty acid oxidation: 8, 10
- Thiamine metabolism: 8, 9
- Lysine metabolism: 8, 4
- Pyruvate metabolism: 7, 9
- Alanine and aspartate metabolism: 7, 8
- Starch and sucrose metabolism: 7, 3
- Tyrosine metabolism: 6, 9
- Propanoate metabolism: 6, 17
- Urea cycle: 6, 4
- Fructose and mannose metabolism: 6, 6
- Biotin metabolism: 5, 7
- Sulfur metabolism: 5, 6
- Glyoxylate and dicarboxylate metabolism: 5, 6
- Unassigned: 5, 6
- Benzoate degradation: 4, 5
- Vitamin B6 metabolism: 4, 5
- Beta-alanine metabolism: 4, 5
- Nucleotide salvage pathway: 4, 4
- Glutathione metabolism: 4, 5
- Inositol phosphate metabolism: 4, 3
- Cholesterol metabolism: 3, 2
- ROS detoxification: 3, 6
- Nucleotide sugar metabolism: 2, 2
- Galactose metabolism: 2, 3
- tRNA Charging: 2, 2
- Nitrogen metabolism: 2, 1
- Carbon fixation pathways in prokaryotes: 1, 7
- Aminobenzoate degradation: 1, 1
- Pentose and glucuronate interconversions: 1, 1
- Tetrahydrobiopterin metabolism: 1, 1
- Miscellaneous: 1, 1
- Squalene and cholesterol synthesis: 1, 1
- Oxidative phosphorylation: 1, 2
- Lipoate metabolism: 1, 2
- Plant polysaccharide degradation: 1, 0
- Lipopolysaccharide biosynthesis: 1, 1
- Others: 1, 1
- Reactions with no subsystem: 1, 0